Organism: Chryseobacterium potabilaquae. Proteins placed by automatic annotation (unreviewed entries).

Other members. Genes: nrdB (CHRY9293_00371, A0A6N4WZT3)

Pathway: DNA replication (genetic information processing) in Chryseobacterium potabilaquae.
